Fatty acid beta-oxidation in Caenorhabditis elegans

Class: Lipid metabolism. Proteins placed by automatic annotation (unreviewed entries).

Member: carnitine O-palmitoyltransferase (EC 2.3.1.21). Genes: cpt-1 (CELE_Y46G5A.17, Q9U2F2)
  (R)-carnitine + hexadecanoyl-CoA = O-hexadecanoyl-(R)-carnitine + CoA [RHEA:12661]
Member: enoyl-CoA hydratase (EC 4.2.1.17); 3-hydroxyacyl-CoA dehydrogenase (EC 1.1.1.35); long-chain-3-hydroxyacyl-CoA dehydrogenase (EC 1.1.1.211). Genes: ech-1.2 (CELE_T08B2.7, Q9BIC3)
  a (3S)-3-hydroxyacyl-CoA = a (2E)-enoyl-CoA + H2O [RHEA:16105]
  a (3S)-3-hydroxyacyl-CoA + NAD(+) = a 3-oxoacyl-CoA + NADH + H(+) [RHEA:22432]
  a 4-saturated-(3S)-3-hydroxyacyl-CoA = a (3E)-enoyl-CoA + H2O [RHEA:20724]
  (3S)-hydroxyhexadecanoyl-CoA + NAD(+) = 3-oxohexadecanoyl-CoA + NADH + H(+) [RHEA:31159]
  (3S)-hydroxydecanoyl-CoA + NAD(+) = 3-oxodecanoyl-CoA + NADH + H(+) [RHEA:31187]
  (3S)-hydroxyhexadecanoyl-CoA = (2E)-hexadecenoyl-CoA + H2O [RHEA:31163]
  (3S)-hydroxyoctanoyl-CoA + NAD(+) = 3-oxooctanoyl-CoA + NADH + H(+) [RHEA:31195]
  (3S)-3-hydroxydodecanoyl-CoA + NAD(+) = 3-oxododecanoyl-CoA + NADH + H(+) [RHEA:31179]
  (3S)-hydroxytetradecanoyl-CoA + NAD(+) = 3-oxotetradecanoyl-CoA + NADH + H(+) [RHEA:31167]
  (3S)-hydroxyoctanoyl-CoA = (2E)-octenoyl-CoA + H2O [RHEA:31199]
  (3S)-3-hydroxydodecanoyl-CoA = (2E)-dodecenoyl-CoA + H2O [RHEA:31075]
  1'-[1,2-di-(9Z,12Z-octadecadienoyl)-sn-glycero-3-phospho]-3'-[1-(9Z,12Z-octadecadienoyl)-sn-glycero-3-phospho]-glycerol + (9Z,12Z)-octadecadienoyl-CoA = 1',3'-bis-[1,2-di-(9Z,12Z-octadecadienoyl)-sn-glycero-3-phospho]-glycerol + CoA [RHEA:43672]
  a long-chain (3S)-3-hydroxy fatty acyl-CoA + NAD(+) = a long-chain 3-oxo-fatty acyl-CoA + NADH + H(+) [RHEA:52656]
  1'-[1,2-di-(9Z,12Z-octadecadienoyl)-sn-glycero-3-phospho]-3'-[1-(9Z,12Z-octadecadienoyl)-sn-glycero-3-phospho]-glycerol + (9Z)-octadecenoyl-CoA = 1'-[1,2-di-(9Z,12Z-octadecadienoyl)-sn-glycero-3-phospho]-3'-[1-(9Z,12Z-octadecadienoyl)-2-(9Z-octadecenoyl)-sn-glycero-3-phospho]-glycerol + CoA [RHEA:43676]
  1'-[1,2-di-(9Z,12Z-octadecadienoyl)-sn-glycero-3-phospho]-3'-[1-(9Z,12Z-octadecadienoyl)-sn-glycero-3-phospho]-glycerol + hexadecanoyl-CoA = 1'-[1,2-di-(9Z,12Z-octadecadienoyl)-sn-glycero-3-phospho]-3'-[1-(9Z,12Z-octadecadienoyl)-2-hexadecanoyl-sn-glycero-3-phospho]-glycerol + CoA [RHEA:43680]
Member: enoyl-CoA hydratase (EC 4.2.1.17); 3-hydroxyacyl-CoA dehydrogenase (EC 1.1.1.35); long-chain-3-hydroxyacyl-CoA dehydrogenase (EC 1.1.1.211). Genes: ech-1.1 (C29F3.1, O17612)
  a (3S)-3-hydroxyacyl-CoA = a (2E)-enoyl-CoA + H2O [RHEA:16105]
  a (3S)-3-hydroxyacyl-CoA + NAD(+) = a 3-oxoacyl-CoA + NADH + H(+) [RHEA:22432]
  a 4-saturated-(3S)-3-hydroxyacyl-CoA = a (3E)-enoyl-CoA + H2O [RHEA:20724]
  (3S)-hydroxyhexadecanoyl-CoA + NAD(+) = 3-oxohexadecanoyl-CoA + NADH + H(+) [RHEA:31159]
  (3S)-hydroxydecanoyl-CoA + NAD(+) = 3-oxodecanoyl-CoA + NADH + H(+) [RHEA:31187]
  (3S)-hydroxyoctanoyl-CoA + NAD(+) = 3-oxooctanoyl-CoA + NADH + H(+) [RHEA:31195]
  (3S)-hydroxyhexadecanoyl-CoA = (2E)-hexadecenoyl-CoA + H2O [RHEA:31163]
  (3S)-hydroxytetradecanoyl-CoA + NAD(+) = 3-oxotetradecanoyl-CoA + NADH + H(+) [RHEA:31167]
  (3S)-hydroxyoctanoyl-CoA = (2E)-octenoyl-CoA + H2O [RHEA:31199]
  (3S)-3-hydroxydodecanoyl-CoA = (2E)-dodecenoyl-CoA + H2O [RHEA:31075]
  (3S)-3-hydroxydodecanoyl-CoA + NAD(+) = 3-oxododecanoyl-CoA + NADH + H(+) [RHEA:31179]
  1'-[1,2-di-(9Z,12Z-octadecadienoyl)-sn-glycero-3-phospho]-3'-[1-(9Z,12Z-octadecadienoyl)-sn-glycero-3-phospho]-glycerol + (9Z)-octadecenoyl-CoA = 1'-[1,2-di-(9Z,12Z-octadecadienoyl)-sn-glycero-3-phospho]-3'-[1-(9Z,12Z-octadecadienoyl)-2-(9Z-octadecenoyl)-sn-glycero-3-phospho]-glycerol + CoA [RHEA:43676]
  a long-chain (3S)-3-hydroxy fatty acyl-CoA + NAD(+) = a long-chain 3-oxo-fatty acyl-CoA + NADH + H(+) [RHEA:52656]
  1'-[1,2-di-(9Z,12Z-octadecadienoyl)-sn-glycero-3-phospho]-3'-[1-(9Z,12Z-octadecadienoyl)-sn-glycero-3-phospho]-glycerol + hexadecanoyl-CoA = 1'-[1,2-di-(9Z,12Z-octadecadienoyl)-sn-glycero-3-phospho]-3'-[1-(9Z,12Z-octadecadienoyl)-2-hexadecanoyl-sn-glycero-3-phospho]-glycerol + CoA [RHEA:43680]
  1'-[1,2-di-(9Z,12Z-octadecadienoyl)-sn-glycero-3-phospho]-3'-[1-(9Z,12Z-octadecadienoyl)-sn-glycero-3-phospho]-glycerol + (9Z,12Z)-octadecadienoyl-CoA = 1',3'-bis-[1,2-di-(9Z,12Z-octadecadienoyl)-sn-glycero-3-phospho]-glycerol + CoA [RHEA:43672]
Member: enoyl-CoA hydratase (EC 4.2.1.17); 3-hydroxyacyl-CoA dehydrogenase (EC 1.1.1.35); long-chain-3-hydroxyacyl-CoA dehydrogenase (EC 1.1.1.211). Genes: ech-1.2 (CELE_T08B2.7, Q9GYT0)
  a (3S)-3-hydroxyacyl-CoA = a (2E)-enoyl-CoA + H2O [RHEA:16105]
  a (3S)-3-hydroxyacyl-CoA + NAD(+) = a 3-oxoacyl-CoA + NADH + H(+) [RHEA:22432]
  a 4-saturated-(3S)-3-hydroxyacyl-CoA = a (3E)-enoyl-CoA + H2O [RHEA:20724]
  (3S)-hydroxyhexadecanoyl-CoA + NAD(+) = 3-oxohexadecanoyl-CoA + NADH + H(+) [RHEA:31159]
  (3S)-hydroxydecanoyl-CoA + NAD(+) = 3-oxodecanoyl-CoA + NADH + H(+) [RHEA:31187]
  (3S)-hydroxyoctanoyl-CoA + NAD(+) = 3-oxooctanoyl-CoA + NADH + H(+) [RHEA:31195]
  (3S)-hydroxyhexadecanoyl-CoA = (2E)-hexadecenoyl-CoA + H2O [RHEA:31163]
  (3S)-3-hydroxydodecanoyl-CoA + NAD(+) = 3-oxododecanoyl-CoA + NADH + H(+) [RHEA:31179]
  (3S)-hydroxyoctanoyl-CoA = (2E)-octenoyl-CoA + H2O [RHEA:31199]
  (3S)-hydroxytetradecanoyl-CoA + NAD(+) = 3-oxotetradecanoyl-CoA + NADH + H(+) [RHEA:31167]
  (3S)-3-hydroxydodecanoyl-CoA = (2E)-dodecenoyl-CoA + H2O [RHEA:31075]
  a long-chain (3S)-3-hydroxy fatty acyl-CoA + NAD(+) = a long-chain 3-oxo-fatty acyl-CoA + NADH + H(+) [RHEA:52656]
  1'-[1,2-di-(9Z,12Z-octadecadienoyl)-sn-glycero-3-phospho]-3'-[1-(9Z,12Z-octadecadienoyl)-sn-glycero-3-phospho]-glycerol + (9Z,12Z)-octadecadienoyl-CoA = 1',3'-bis-[1,2-di-(9Z,12Z-octadecadienoyl)-sn-glycero-3-phospho]-glycerol + CoA [RHEA:43672]
  1'-[1,2-di-(9Z,12Z-octadecadienoyl)-sn-glycero-3-phospho]-3'-[1-(9Z,12Z-octadecadienoyl)-sn-glycero-3-phospho]-glycerol + (9Z)-octadecenoyl-CoA = 1'-[1,2-di-(9Z,12Z-octadecadienoyl)-sn-glycero-3-phospho]-3'-[1-(9Z,12Z-octadecadienoyl)-2-(9Z-octadecenoyl)-sn-glycero-3-phospho]-glycerol + CoA [RHEA:43676]
  1'-[1,2-di-(9Z,12Z-octadecadienoyl)-sn-glycero-3-phospho]-3'-[1-(9Z,12Z-octadecadienoyl)-sn-glycero-3-phospho]-glycerol + hexadecanoyl-CoA = 1'-[1,2-di-(9Z,12Z-octadecadienoyl)-sn-glycero-3-phospho]-3'-[1-(9Z,12Z-octadecadienoyl)-2-hexadecanoyl-sn-glycero-3-phospho]-glycerol + CoA [RHEA:43680]
Member. Genes: CELE_F58A6.1 (Q20959), CELE_Y25C1A.13 (Q9TYL2)
  (3E,5Z,8Z,11Z,14Z)-eicosapentaenoyl-CoA = (2E,4E,8Z,11Z,14Z)-eicosapentaenoyl-CoA [RHEA:45224]
  (3E,5Z)-octadienoyl-CoA = (2E,4E)-octadienoyl-CoA [RHEA:45244]
